Lipoate biosynthesis in Candidatus Nucleicultrix amoebiphila FS5

Genome GCF_002117145.1 (Alphaproteobacteria); 2 of 3 orthologous groups present.

- LipA, Lipoate synthase (COG0320; EC 2.8.1.8): GQ61_RS08625 (WP_085784943.1, 309 aa)
  [[Fe-S] cluster scaffold protein carrying a second [4Fe-4S](2+) cluster] + N(6)-octanoyl-L-lysyl-[protein] + 2 oxidized [2Fe-2S]-[ferredoxin] + 2 S-adenosyl-L-methionine + 4 H(+) = [[Fe-S] cluster scaffold protein] + N(6)-[(R)-dihydrolipoyl]-L-lysyl-[protein] + 4 Fe(3+) + 2 hydrogen sulfide + 2 5'-deoxyadenosine + 2 L-methionine + 2 reduced [2Fe-2S]-[ferredoxin]
- LipB, Lipoate-protein ligase B (COG0321; EC 2.3.1.181): GQ61_RS05250 (WP_085784313.1, 216 aa)
  octanoyl-[ACP] + L-lysyl-[protein] = N(6)-octanoyl-L-lysyl-[protein] + holo-[ACP] + H(+)
Not found in this genome: LplA (COG0095)
